AGORA2 Lachnoanaerobaculum saburreum F0468: Fatty acid oxidation
Organism: Lachnoanaerobaculum saburreum F0468
8 reactions and 4 genes.
Reactions are grouped by the subsystem they have in other AGORA2 strains.

- Acetyl-CoA + Butanoyl-CoA <=> 3-Oxohexanoyl-CoA + CoA in the cytoplasm. acetyl-CoA C-acyltransferase (butanoyl-CoA) (r) (EC 2.3.1.16), encoded by HMPREF9970_RS02070 or HMPREF9970_RS02070. MetaNetX MNXR343.
- Acetyl-CoA + Hexanoyl-CoA (n-C6:0CoA) <=> 3-Oxooctanoyl-CoA + CoA in the cytoplasm. acetyl-CoA C-acyltransferase (hexanoyl-CoA) (r) (EC 2.3.1.16), encoded by HMPREF9970_RS02070. MetaNetX MNXR344.
- Acetyl-CoA + Octanoyl-CoA (n-C8:0CoA) <=> 3-Oxodecanoyl-CoA + CoA in the cytoplasm. acetyl-CoA C-acyltransferase (octanoyl-CoA) (r) (EC 2.3.1.16), encoded by HMPREF9970_RS02070. MetaNetX MNXR345.
- Acetyl-CoA + Decanoyl-CoA (n-C10:0CoA) <=> 3-Oxododecanoyl-CoA + CoA in the cytoplasm. acetyl-CoA C-acyltransferase (decanoyl-CoA) (r) (EC 2.3.1.16), encoded by HMPREF9970_RS02070. MetaNetX MNXR346.
- Acetyl-CoA + Dodecanoyl-CoA (n-C12:0CoA) <=> 3-Oxotetradecanoyl-CoA + CoA in the cytoplasm. acetyl-CoA C-acyltransferase (dodecanoyl-CoA) (r) (EC 2.3.1.16), encoded by HMPREF9970_RS02070. MetaNetX MNXR347.
- Acetyl-CoA + Tetradecanoyl-CoA (n-C14:0CoA) <=> 3-oxopalmitoyl-CoA(4-) + CoA in the cytoplasm. acetyl-CoA C-acyltransferase (tetradecanoyl-CoA) (r) (EC 2.3.1.16), encoded by HMPREF9970_RS02070. MetaNetX MNXR348.
- acyl carrier protein + Acetyl-CoA <=> Acetyl-ACP + CoA in the cytoplasm. Acetyl Coenzyme A Acp Transacylase (EC 2.3.1.38), encoded by HMPREF9970_RS12690 and HMPREF9970_RS12665. MetaNetX MNXR35617.
- acyl carrier protein + Malonyl-CoA <=> CoA + Malonyl-[acyl-carrier protein] in the cytoplasm. Malonyl Coenzyme A-Acp Transacylase (EC 2.3.1.85), encoded by HMPREF9970_RS12680. MetaNetX MNXR35619.

Genes: HMPREF9970_RS02070, HMPREF9970_RS12690, HMPREF9970_RS12665, HMPREF9970_RS12680